Organism: Pedobacter frigidisoli. Proteins placed by automatic annotation (unreviewed entries).

Member: starch synthase (EC 2.4.1.21). Genes: glgA (EZ449_16365, A0A4R0NZF9)
  [(1->4)-alpha-D-glucosyl](n) + ADP-alpha-D-glucose = [(1->4)-alpha-D-glucosyl](n+1) + ADP + H(+) [RHEA:18189]
Other members. Genes: glgB (EZ449_19055, A0A4R0NPJ0)

Pathway: glycogen biosynthesis (glycan biosynthesis) in Pedobacter frigidisoli.
